L-leucine biosynthesis in Planctomicrobium piriforme

Class: Amino-acid biosynthesis. Proteins placed by automatic annotation (unreviewed entries).

Sub-pathway: L-leucine from 3-methyl-2-oxobutanoate
Step 1 of 4: 2-isopropylmalate synthase (EC 2.3.3.13). Genes: leuA (SAMN05421753_101413, A0A1I3BEJ2)
  3-methyl-2-oxobutanoate + acetyl-CoA + H2O = (2S)-2-isopropylmalate + CoA + H(+) [RHEA:21524]
Step 2 of 4: 3-isopropylmalate dehydratase (EC 4.2.1.33). Genes: SAMN05421753_101326 (A0A1I3B9Q4), leuC (SAMN05421753_10724, A0A1I3GJU9)
  (2R,3S)-3-isopropylmalate = (2S)-2-isopropylmalate [RHEA:32287]
Step 3 of 4: 3-isopropylmalate dehydrogenase (EC 1.1.1.85). Genes: leuB (SAMN05421753_10476, A0A1I3E4Q5)
  (2R,3S)-3-isopropylmalate + NAD(+) = 4-methyl-2-oxopentanoate + CO2 + NADH [RHEA:32271]
Step 4 of 4: branched-chain-amino-acid transaminase (EC 2.6.1.42). Genes: ilvE (SAMN05421753_101109, A0A1I3AY36)
  L-valine + 2-oxoglutarate = 3-methyl-2-oxobutanoate + L-glutamate [RHEA:24813]
  L-leucine + 2-oxoglutarate = 4-methyl-2-oxopentanoate + L-glutamate [RHEA:18321]
  L-isoleucine + 2-oxoglutarate = (S)-3-methyl-2-oxopentanoate + L-glutamate [RHEA:24801]
